Dimethylallyl diphosphate biosynthesis in Arthrobacter bussei

Class: Isoprenoid biosynthesis. Proteins placed by automatic annotation (unreviewed entries).

Sub-pathway: dimethylallyl diphosphate from (2E)-4-hydroxy-3-methylbutenyl diphosphate
Step 1 of 1: 4-hydroxy-3-methylbut-2-enyl diphosphate reductase (EC 1.17.7.4). Genes: ispH (FNH21_02725, A0A7X1NMY8)
  dimethylallyl diphosphate + 2 oxidized [2Fe-2S]-[ferredoxin] + H2O = (2E)-4-hydroxy-3-methylbut-2-enyl diphosphate + 2 reduced [2Fe-2S]-[ferredoxin] + 2 H(+) [RHEA:24825]
  isopentenyl diphosphate + 2 oxidized [2Fe-2S]-[ferredoxin] + H2O = (2E)-4-hydroxy-3-methylbut-2-enyl diphosphate + 2 reduced [2Fe-2S]-[ferredoxin] + 2 H(+) [RHEA:24488]

Sub-pathway: dimethylallyl diphosphate from isopentenyl diphosphate
Step 1 of 1: isopentenyl-diphosphate Delta-isomerase (EC 5.3.3.2). Genes: idi (FNH21_03860, A0A7X1NN67)
  isopentenyl diphosphate = dimethylallyl diphosphate [RHEA:23284]
